# mRNA surveillance pathway - Lodderomyces beijingensis
KEGG pathway lbg03015
Organism: Lodderomyces beijingensis (Eukaryotes > Fungi > Ascomycetes > Pichiomycetes)
Projected from a reference pathway through KEGG orthologs, so not all of it need apply to this organism.
Class: Genetic Information Processing > Translation

Interactions and regulation (reference wiring, genes placed by orthology):
  GCR3 binds LODBEIA_P26240 and LODBEIA_P00560 group (LODBEIA_P00560, LODBEIA_P11120, LODBEIA_P12230, LODBEIA_P20640, LODBEIA_P31330, LODBEIA_P38720, LODBEIA_P46820, LODBEIA_P47930, LODBEIA_P57060).
  LODBEIA_P21580 binds LODBEIA_P42580.
  The complex of LODBEIA_P53160 + LODBEIA_P25430 + LODBEIA_P23010 + LODBEIA_P51200 + YTH1 binds the complex of LODBEIA_P03350 + SWD2 + LODBEIA_P49860 + PPZ1/GLC7/SAL6 + SSU72.
  MEX67 binds MTR2.
  LODBEIA_P58350 binds the complex of LODBEIA_P19320/LODBEIA_P28260 + LODBEIA_P44360.
  LODBEIA_P33100 binds LODBEIA_P28630.
  ERF1 binds the complex of LODBEIA_P00560 group + LODBEIA_P46110 + LODBEIA_P22260.
  The complex of LODBEIA_P00560 group + LODBEIA_P46110 + LODBEIA_P22260 binds SUP35.
  SUP35 binds LODBEIA_P28630.
  LODBEIA_P60700 binds LODBEIA_P08640.

Genes:
  GCR3 (92205654): (RefSeq) uncharacterized protein [K12882]
  LODBEIA_P26240 (92207820): (RefSeq) uncharacterized protein [K12883]
  LODBEIA_P22260 (92207422): (RefSeq) uncharacterized protein [K14328]
  FAL1 (92207887): (RefSeq) uncharacterized protein [K13025; EC 5.6.2.7]
  LODBEIA_P07040 (92205900): (RefSeq) uncharacterized protein [K12881]
  LODBEIA_P35630 (92208759): (RefSeq) uncharacterized protein [K12881]
  DBP5 (92208474): (RefSeq) uncharacterized protein [K18655; EC 5.6.2.7]
  GLE1 (92207620): (RefSeq) uncharacterized protein [K18723]
  MEX67 (92206753): (RefSeq) uncharacterized protein [K14284]
  MTR2 (92209034): (RefSeq) uncharacterized protein [K14543]
  SUB2 (92210155): (RefSeq) uncharacterized protein [K12812; EC 5.6.2.7]
  ABD1 (92208426): (RefSeq) uncharacterized protein [K00565; EC 2.1.1.56]
  LODBEIA_P36020 (92208798): (RefSeq) uncharacterized protein [K14396]
  LODBEIA_P58000 (92210996): (RefSeq) uncharacterized protein [K14396]
  LODBEIA_P12450 (92206441): (RefSeq) uncharacterized protein [K14376; EC 2.7.7.19]
  LODBEIA_P38500 (92209046): (RefSeq) uncharacterized protein [K14376; EC 2.7.7.19]
  LODBEIA_P46600 (92209856): (RefSeq) uncharacterized protein [K14376; EC 2.7.7.19]
  LODBEIA_P48150 (92210011): (RefSeq) uncharacterized protein [K14376; EC 2.7.7.19]
  LODBEIA_P56840 (92210880): (RefSeq) uncharacterized protein [K14376; EC 2.7.7.19]
  LODBEIA_P21580 (92207354): (RefSeq) uncharacterized protein [K14399; EC 2.7.1.78]
  LODBEIA_P42580 (92209454): (RefSeq) uncharacterized protein [K14400]
  LODBEIA_P51200 (92210316): (RefSeq) uncharacterized protein [K14401]
  LODBEIA_P23010 (92207497): (RefSeq) uncharacterized protein [K14402]
  LODBEIA_P25430 (92207739): (RefSeq) uncharacterized protein [K14403; EC 3.1.27.-]
  YTH1 (92205298): (RefSeq) uncharacterized protein [K14404]
  LODBEIA_P53160 (92210512): (RefSeq) uncharacterized protein [K14405]
  LODBEIA_P49860 (92210182): (RefSeq) uncharacterized protein [K15541]
  LODBEIA_P03350 (92205531): (RefSeq) uncharacterized protein [K15542]
  SWD2 (92205481): (RefSeq) uncharacterized protein [K14962]
  PPZ1 (92207026): (RefSeq) uncharacterized protein [K06269; EC 3.1.3.16]
  GLC7 (92207033): (RefSeq) uncharacterized protein [K06269; EC 3.1.3.16]
  SAL6 (92209276): (RefSeq) uncharacterized protein [K06269; EC 3.1.3.16]
  SSU72 (92206035): (RefSeq) uncharacterized protein [K15544; EC 3.1.3.16]
  LODBEIA_P19320 (92207128): (RefSeq) uncharacterized protein [K14407]
  LODBEIA_P28260 (92208022): (RefSeq) uncharacterized protein [K14407]
  LODBEIA_P44360 (92209632): (RefSeq) uncharacterized protein [K14408]
  LODBEIA_P58350 (92211031): (RefSeq) uncharacterized protein [K06100]
  LODBEIA_P33100 (92208506): (RefSeq) uncharacterized protein [K14411]
  LODBEIA_P28630 (92208059): (RefSeq) uncharacterized protein [K13126]
  ERF1 (92205367): (RefSeq) uncharacterized protein [K03265]
  SUP35 (92208934): (RefSeq) uncharacterized protein [K03267]
  LODBEIA_P00560 (92205252): (RefSeq) uncharacterized protein [K14326; EC 5.6.2.5, 5.6.2.3]
  LODBEIA_P11120 (92206308): (RefSeq) uncharacterized protein [K14326; EC 5.6.2.5, 5.6.2.3]
  LODBEIA_P12230 (92206419): (RefSeq) uncharacterized protein [K14326; EC 5.6.2.5, 5.6.2.3]
  LODBEIA_P20640 (92207260): (RefSeq) uncharacterized protein [K14326; EC 5.6.2.5, 5.6.2.3]
  LODBEIA_P31330 (92208329): (RefSeq) uncharacterized protein [K14326; EC 5.6.2.5, 5.6.2.3]
  LODBEIA_P38720 (92209068): (RefSeq) uncharacterized protein [K14326; EC 5.6.2.5, 5.6.2.3]
  LODBEIA_P46820 (92209878): (RefSeq) uncharacterized protein [K14326; EC 5.6.2.5, 5.6.2.3]
  LODBEIA_P47930 (92209989): (RefSeq) uncharacterized protein [K14326; EC 5.6.2.5, 5.6.2.3]
  LODBEIA_P57060 (92210902): (RefSeq) uncharacterized protein [K14326; EC 5.6.2.5, 5.6.2.3]
  LODBEIA_P46110 (92209807): (RefSeq) uncharacterized protein [K14327]
  PPH21 (92207406): (RefSeq) uncharacterized protein [K04382; EC 3.1.3.16]
  TPD3 (92208384): (RefSeq) uncharacterized protein [K03456]
  CDC55 (92205394): (RefSeq) uncharacterized protein [K04354]
  RTS1 (92207721): (RefSeq) uncharacterized protein [K11584]
  LODBEIA_P60700 (92211266): (RefSeq) uncharacterized protein [K14416]
  LODBEIA_P08640 (92206060): (RefSeq) uncharacterized protein [K06965]
